MapMan bin: Lipid metabolism > galactolipid and sulfolipid biosynthesis > digalactosyldiacylglycerol synthase (DGD)
Species: Elaeis guineensis
Database: MapMan bin assignment (PLAZA 5.0)
Identifier: 5.3.3
Parent bin: Lipid metabolism > galactolipid and sulfolipid biosynthesis

Genes assigned to this bin (4):
- p5.00_sc00182_p0020
- p5.00_sc00099_p0003
- p5.00_sc00094_p0021
- p5.00_sc00012_p0115
